# Lysine Biosynthesis (SMP0383657)

Organism: Bacteroides intestinalis
Category: Metabolite Pathway / Metabolic
Propagated by homology from SMP0000794

## Summary
Lysine is biosynthesized from L-aspartic acid. L-Aspartic acid can be incorporated into the cell through various methods: C4 dicarboxylate/orotate:H+ symporter, glutamate/aspartate:H+ symporter GltP, dicarboxylate transporter, C4 dicarboxylate/C4 monocarboxylate transporter DauA, and glutamate/aspartate ABC transporter. L-Aspartic acid is phosphorylated by an ATP-driven aspartate kinase resulting in ADP and L-aspartyl-4-phosphate. L-Aspartyl-4-phosphate is then dehydrogenated through an NADPH-driven aspartate semialdehyde dehydrogenase resulting in a release of phosphate, NADP, and L-aspartic 4-semialdehyde (involved in methionine biosynthesis). L-Aspartic 4-semialdehyde interacts with a pyruvic acid through a 4-hydroxy-tetrahydrodipicolinate synthase resulting in a release of hydrogen ion, water, and (2S,4S)-4-hydroxy-2,3,4,5-tetrahydrodipicolinate. The latter compound is then reduced by an NADPH-driven 4-hydroxy-tetrahydrodipicolinate reductase resulting in a release of water, NADP, and (S)-2,3,4,5-tetrahydrodipicolinate, This compound interacts with succinyl-CoA and water through a tetrahydrodipicolinate succinylase resulting in a release of coenzyme A and N-succinyl-2-amino-6-ketopimelate. This compound interacts with L-glutamic acid through an N-succinyldiaminopimelate aminotransferase resulting in oxoglutaric acid and N-succinyl-L,L-2,6-diaminopimelate. The latter compound is then desuccinylated by reacting with water through an N-succinyl-L-diaminopimelate desuccinylase resulting in a succinic acid and L,L-diaminopimelate. This compound is then isomerized through a diaminopimelate epimerase resulting in a meso-diaminopimelate (involved in peptidoglycan biosynthesis I). This compound is then decarboxylated by a diaminopimelate decarboxylase resulting in a release of carbon dioxide and L-lysine. L-Lysine is then incorporated into the lysine degradation pathway. Lysine also regulates its own biosynthesis by repressing dihydrodipicolinate synthase and also by repressing lysine-sensitive aspartokinase 3. Diaminopielate is a precursor for lysine as well as other cell wall components. Synthesis of lysine starts by converting L-aspartic acid (L-aspartate) to L-Aspartyl-4-phosphate by aspartate kinase. L-Aspartyl-4-phosphate transforms to form L-aspartic 4-semialdehyde (L-aspartate semialdehyde) by aspartate semialdehyde dehydrogenase with NADPH. L-aspartic 4-semialdehyde can start the metabolic pathway of synthesis of methionine as well as synthesis of threonine. Aspartate kinase can be regulated by its end product: L-Lysine.

## Reactions among these elements
1. L-aspartic 4-semialdehyde + Pyruvic acid => Hydrogen Ion + Water + (2S,4S)-4-hydroxy-2,3,4,5-tetrahydrodipicolinate; catalyst: 4-hydroxy-tetrahydrodipicolinate synthase
2. (2S,4S)-4-hydroxy-2,3,4,5-tetrahydrodipicolinate + Hydrogen Ion + NADPH => Water + NADP + (S)-2,3,4,5-tetrahydrodipicolinate; catalyst:  4-hydroxy-tetrahydrodipicolinate reductase, 4-hydroxy-tetrahydrodipicolinate reductase
3. L,L-diaminopimelate => meso-diaminopimelate; catalyst: diaminopimelate epimerase
4. meso-diaminopimelate + Hydrogen Ion => L-Lysine + Carbon dioxide; catalyst: diaminopimelate decarboxylase, Diaminopimelate decarboxylase

## Compounds and other labels in the diagram
(2S,4S)-4-hydroxy-2,3,4,5-tetrahydrodipicolinate; (S)-2,3,4,5-tetrahydrodipicolinate; ABC Transporter; Adenosine diphosphate; Adenosine triphosphate; Carbon dioxide; Coenzyme A; Hydrogen Ion; L,L-diaminopimelate; L-aspartic 4-semialdehyde; L-Aspartic acid; L-Aspartyl-4-phosphate; L-Glutamic acid; L-Lysine; meso-diaminopimelate; N-Succinyl-2-amino-6-ketopimelate; N-Succinyl-L,L-2,6-diaminopimelate; NADP; NADPH; Oxoglutaric acid; Phosphate; Protein; Pyruvic acid; Succinic acid; Succinyl-CoA; Water